# Cell wall organisation > pectin

Organism: Digitaria exilis
Source: MapMan bin assignment (PLAZA 5.0)

Cell wall organisation > pectin > homogalacturonan (78):
- Dexi1A01G0012160
- Dexi1A01G0023600
- Dexi1A01G0027200
- Dexi1B01G0011860
- Dexi1B01G0028290
- Dexi2A01G0018280
- Dexi2A01G0021900
- Dexi2A01G0024120
- Dexi2A01G0032850
- Dexi2A01G0035370
- Dexi2A01G0036770
- Dexi2A01G0037050
- Dexi2B01G0017210
- Dexi2B01G0022780
- Dexi2B01G0031610
- Dexi2B01G0034110
- Dexi2B01G0035480
- Dexi2B01G0036340
- Dexi3A01G0018600
- Dexi3A01G0020640
- Dexi3A01G0026300
- Dexi3A01G0027630
- Dexi3A01G0032490
- Dexi3B01G0019030
- Dexi3B01G0021180
- Dexi3B01G0027050
- Dexi3B01G0027090
- Dexi3B01G0028550
- Dexi3B01G0034040
- Dexi4A01G0006770
- Dexi4B01G0007090
- Dexi5A01G0006910
- Dexi5A01G0011250
- Dexi5A01G0014070
- Dexi5A01G0014430
- Dexi5A01G0014450
- Dexi5A01G0026570
- Dexi5A01G0034290
- Dexi5A01G0035710
- Dexi5B01G0007380
- Dexi5B01G0011570
- Dexi5B01G0014210
- Dexi5B01G0014640
- Dexi5B01G0014660
- Dexi5B01G0016910
- Dexi5B01G0021370
- Dexi5B01G0026810
- Dexi5B01G0029640
- Dexi5B01G0034400
- Dexi5B01G0035710
- Dexi6A01G0007560
- Dexi6A01G0015160
- Dexi6B01G0013420
- Dexi7A01G0008740
- Dexi7A01G0014810
- Dexi7A01G0020460
- Dexi7A01G0020550
- Dexi7B01G0003350
- Dexi7B01G0009580
- Dexi7B01G0015650
- Dexi7B01G0021240
- Dexi8A01G0007000
- Dexi8B01G0002390
- Dexi8B01G0005970
- Dexi9A01G0023800
- Dexi9A01G0033170
- Dexi9A01G0045850
- Dexi9B01G0023200
- Dexi9B01G0031940
- DexiUA01G0000530
- DexiUA01G0004880
- DexiUA01G0005670
- DexiUA01G0008830
- DexiUA01G0014900
- DexiUA01G0014970
- DexiUA01G0016110
- DexiUA01G0021510
- DexiUA01G0026470

Cell wall organisation > pectin > rhamnogalacturonan I (52):
- Dexi1A01G0009370
- Dexi1A01G0025170
- Dexi1A01G0028920
- Dexi1B01G0009010
- Dexi1B01G0024020
- Dexi1B01G0026550
- Dexi2A01G0037190
- Dexi2B01G0019350
- Dexi2B01G0023200
- Dexi2B01G0036180
- Dexi3A01G0001710
- Dexi3A01G0017810
- Dexi3B01G0001750
- Dexi3B01G0018220
- Dexi4A01G0013030
- Dexi4A01G0014260
- Dexi4A01G0015880
- Dexi4A01G0015890
- Dexi4A01G0018020
- Dexi4B01G0013030
- Dexi4B01G0014250
- Dexi4B01G0015700
- Dexi4B01G0015710
- Dexi4B01G0017600
- Dexi5A01G0013960
- Dexi5B01G0014110
- Dexi5B01G0018460
- Dexi6A01G0020770
- Dexi6B01G0019750
- Dexi7A01G0020420
- Dexi7B01G0021180
- Dexi8A01G0001770
- Dexi8A01G0007610
- Dexi8A01G0007620
- Dexi8A01G0009430
- Dexi8A01G0009540
- Dexi8A01G0009550
- Dexi8A01G0017530
- Dexi8B01G0001650
- Dexi8B01G0006570
- Dexi8B01G0006580
- Dexi8B01G0006590
- Dexi8B01G0008340
- Dexi8B01G0008490
- Dexi8B01G0008500
- Dexi8B01G0015700
- Dexi9A01G0037370
- Dexi9A01G0040990
- Dexi9B01G0036160
- Dexi9B01G0040110
- DexiUA01G0015660
- DexiUA01G0022030

Cell wall organisation > pectin > rhamnogalacturonan II (10):
- Dexi1A01G0027860
- Dexi1A01G0004650
- Dexi3A01G0016540
- Dexi1B01G0027660
- Dexi3B01G0016860
- Dexi3B01G0026070
- Dexi3A01G0025390
- Dexi1B01G0004560
- Dexi3B01G0005790
- Dexi3A01G0005740

Cell wall organisation > pectin > xylogalacturonan (6):
Dexi1A01G0020380 Dexi1B01G0019050 Dexi2A01G0005720 Dexi2B01G0005130 Dexi9A01G0024010 Dexi9B01G0024140

Cell wall organisation > pectin > modification and degradation (51):
- Dexi1A01G0009110
- Dexi1B01G0008820
- Dexi1B01G0023420
- Dexi1B01G0023480
- Dexi2A01G0034370
- Dexi2B01G0006530
- Dexi2B01G0033080
- Dexi3A01G0008710
- Dexi3A01G0029540
- Dexi3B01G0008870
- Dexi3B01G0029470
- Dexi3B01G0030720
- Dexi4A01G0003110
- Dexi4A01G0016080
- Dexi4B01G0003320
- Dexi4B01G0015890
- Dexi5A01G0009020
- Dexi5A01G0014730
- Dexi5A01G0017450
- Dexi5A01G0035060
- Dexi5B01G0009450
- Dexi5B01G0014890
- Dexi5B01G0014900
- Dexi5B01G0017760
- Dexi5B01G0040000
- Dexi6A01G0010030
- Dexi7A01G0017930
- Dexi7A01G0018530
- Dexi7A01G0020330
- Dexi7B01G0019300
- Dexi7B01G0021060
- Dexi9A01G0004250
- Dexi9A01G0004280
- Dexi9A01G0004300
- Dexi9A01G0004310
- Dexi9A01G0004320
- Dexi9A01G0021680
- Dexi9A01G0029530
- Dexi9B01G0003930
- Dexi9B01G0003940
- Dexi9B01G0003990
- Dexi9B01G0004000
- Dexi9B01G0004010
- Dexi9B01G0004020
- Dexi9B01G0021150
- Dexi9B01G0028410
- DexiUA01G0017000
- DexiUA01G0017010
- DexiUA01G0017060
- DexiUA01G0017070
- DexiUA01G0017080

Identifier: 21.3
Parent bin: Cell wall organisation
Child terms with annotated genes: Cell wall organisation > pectin > homogalacturonan (78); Cell wall organisation > pectin > rhamnogalacturonan I (52); Cell wall organisation > pectin > rhamnogalacturonan II (10); Cell wall organisation > pectin > xylogalacturonan (6); Cell wall organisation > pectin > modification and degradation (51)
